(S)-allantoin degradation in Anopheles culicifacies

Class: Nitrogen metabolism. Proteins placed by automatic annotation (unreviewed entries).

Sub-pathway: allantoate from (S)-allantoin
Step 1 of 1: allantoinase (EC 3.5.2.5). Genes: ACUA023490 (A0A182MPY1)
  (S)-allantoin + H2O = allantoate + H(+) [RHEA:17029]
